A KEGG organism pathway
Organism: Lipotes vexillifer (Yangtze River dolphin) (Eukaryotes > Animals > Mammals > Artiodactyla)
Projected from a reference pathway through KEGG orthologs, so not all of it need apply to this organism.

Interactions and regulation (reference wiring, genes placed by orthology):
103068717 [FCGR3] activates SYK.
SYK activates MAP3K7.
MAP3K7 activates MAP2K1/MAP2K2 by phosphorylation.
MAP2K1/MAP2K2 activates MAPK1/MAPK3 by phosphorylation.
MAPK1/MAPK3 indirectly activates the complex of CYBB + CYBA + NCF1 + NCF2 + RAC1/RAC2 + NCF4.
The complex of CYBB + CYBA + NCF1 + NCF2 + RAC1/RAC2 + NCF4 activates Hydrogen peroxide/Superoxide.
Hydrogen peroxide/Superoxide indirectly activates ELANE.
ELANE changes state to ELANE.
RAF1 activates MAP2K1/MAP2K2 by phosphorylation.
TLR7/TLR8 indirectly activates the complex of CYBB + CYBA + NCF1 + NCF2 + RAC1/RAC2 + NCF4.
12-O-Tetradecanoylphorbol 13-acetate indirectly activates PRKCA/PRKCB/PRKCG.
PRKCA/PRKCB/PRKCG activates ATG7.
PRKCA/PRKCB/PRKCG indirectly activates the complex of CYBB + CYBA + NCF1 + NCF2 + RAC1/RAC2 + NCF4.
103075075 [IGH]/103075361 [IGH] binds 103088193 [FCGR2A].
103088193 [FCGR2A] binds SYK.
SYK activates PLCB4 group (PLCB4, PLCB1, PLCB3, PLCB2, PLCG1, PLCG2) and PIK3CA group (PIK3CA, PIK3CB, PIK3CD, PIK3R1, PIK3R3, PIK3R2).
SYK indirectly activates MAPK1/MAPK3.
PLCB4 group activates Diacylglycerol and D-myo-Inositol 1,4,5-trisphosphate.
Diacylglycerol activates PRKCA/PRKCB/PRKCG.
PIK3CA group activates Phosphatidylinositol-3,4,5-trisphosphate.
Phosphatidylinositol-3,4,5-trisphosphate activates AKT3/AKT1/AKT2 and NFKB1/RELA.
AKT3/AKT1/AKT2 indirectly activates MTOR.
MTOR indirectly activates ATG7.
SRC activates 103088193 [FCGR2A], ITGAM/ITGB2, ITGAL/ITGB2, CLEC7A, ITGAM and C5AR1.
CLEC7A binds SYK.
ITGAL/ITGB2 binds SYK.
ITGAM/ITGB2 binds SYK.
C5AR1 binds SYK.
C5AR1 indirectly activates Calcium cation.
Calcium cation indirectly activates PADI4.
PADI4 changes state to PADI4.
ITGAM binds SYK.
ITGAM indirectly activates Calcium cation.
VDAC1 group (VDAC1, VDAC2, VDAC3, SLC25A31, SLC25A4, SLC25A6, SLC25A5, PPIF) indirectly activates Hydrogen peroxide/Superoxide.
MPO changes state to MPO.
beta-D-Glucan activates ITGAM/ITGB2 and ITGAL/ITGB2.
beta-D-Glucan activates CLEC7A.
Mannan activates ITGAM/ITGB2 and ITGAL/ITGB2.
C3 activates ITGAM.
C5 activates C5AR1.
Lipopolysaccharide activates TLR2 and TLR4.
TLR4 indirectly activates MAPK12 group (MAPK12, MAPK14, MAPK13, MAPK11).
TLR2 indirectly activates MAPK1/MAPK3.
The complex of ITGA2B + ITGB3 binds FGA/FGB/FGG.
FGA/FGB/FGG binds ITGAM/ITGB2.
HMGB1 activates TLR2 and TLR4.
VWF binds ITGAM/ITGB2.
103078575 [CASP4] activates GSDMD.
SELP activates SELPLG.
HMGB1 activates AGER.
CASP1 activates GSDMD.

Genes:
PIK3CA (103085303): phosphatidylinositol 4,5-bisphosphate 3-kinase catalytic subunit alpha isoform [K00922; EC 2.7.1.153]
PIK3CB (103088756): phosphatidylinositol 4,5-bisphosphate 3-kinase catalytic subunit beta isoform [K00922; EC 2.7.1.153]
PIK3CD (103089257): LOW QUALITY PROTEIN: phosphatidylinositol 4,5-bisphosphate 3-kinase catalytic subunit delta isoform [K00922; EC 2.7.1.153]
PLCG1 (103068930): 1-phosphatidylinositol 4,5-bisphosphate phosphodiesterase gamma-1 isoform X1 [K01116; EC 3.1.4.11]
CTSG (103088005): cathepsin G [K01319; EC 3.4.21.20]
103090225: cathepsin G-like [K01319; EC 3.4.21.20]
ELANE (103074519): LOW QUALITY PROTEIN: neutrophil elastase [K01327; EC 3.4.21.37]
CASP1 (103078860): caspase-1-like [K01370; EC 3.4.22.36]
NFKB1 (103068644): nuclear factor NF-kappa-B p105 subunit isoform X1 [K02580]
PIK3R1 (103070370): phosphatidylinositol 3-kinase regulatory subunit alpha isoform X1 [K02649]
PIK3R3 (103078725): LOW QUALITY PROTEIN: phosphatidylinositol 3-kinase regulatory subunit gamma [K02649]
PIK3R2 (103083960): phosphatidylinositol 3-kinase regulatory subunit beta [K02649]
PRKCA (103073028): protein kinase C alpha type isoform X1 [K02677; EC 2.7.11.13]
VWF (103073004): von Willebrand factor [K03900]
FGA (103068778): fibrinogen alpha chain [K03903]
FGB (103069063): fibrinogen beta chain isoform X1 [K03904]
FGG (103068503): fibrinogen gamma chain [K03905]
C3 (103083690): complement C3 [K03990]
C5 (103085597): LOW QUALITY PROTEIN: complement C5 [K03994]
C5AR1 (103088737): C5a anaphylatoxin chemotactic receptor 1 [K04010]
RAF1 (103087933): RAF proto-oncogene serine/threonine-protein kinase isoform X1 [K04366; EC 2.7.11.1]
MAP2K1 (103082805): dual specificity mitogen-activated protein kinase kinase 1 isoform X1 [K04368; EC 2.7.12.2]
MAP2K2 (103090769): dual specificity mitogen-activated protein kinase kinase 2 [K04369; EC 2.7.12.2]
MAPK1 (103070260): mitogen-activated protein kinase 1 isoform X1 [K04371; EC 2.7.11.24]
MAPK3 (103075543): mitogen-activated protein kinase 3 [K04371; EC 2.7.11.24]
RAC1 (103074749): ras-related C3 botulinum toxin substrate 1 isoform X1 [K04392]
103078575: caspase-13-like [K04394; EC 3.4.22.57, 3.4.22.64]
MAP3K7 (103075340): mitogen-activated protein kinase kinase kinase 7-like isoform X1 [K04427; EC 2.7.11.25]
MAPK12 (103077530): mitogen-activated protein kinase 12 [K04441; EC 2.7.11.24]
MAPK14 (103078049): mitogen-activated protein kinase 14 isoform X1 [K04441; EC 2.7.11.24]
MAPK13 (103078710): mitogen-activated protein kinase 13 [K04441; EC 2.7.11.24]
MAPK11 (103083209): mitogen-activated protein kinase 11 [K04441; EC 2.7.11.24]
AKT3 (103068921): RAC-gamma serine/threonine-protein kinase isoform X1 [K04456; EC 2.7.11.1]
AKT1 (103076365): RAC-alpha serine/threonine-protein kinase isoform X1 [K04456; EC 2.7.11.1]
AKT2 (103084975): RAC-beta serine/threonine-protein kinase isoform X1 [K04456; EC 2.7.11.1]
RELA (103087304): transcription factor p65 isoform X1 [K04735]
CLCN3 (103072852): chloride channel 3/4/5 [K05012]
CLCN5 (103084392): chloride channel 3/4/5 [K05012]
CLCN4 (103086913): chloride channel 3/4/5 [K05012]
TLR7 (103082846): toll-like receptor 7 isoform X1 [K05404]
ACTB (103077223): actin, cytoplasmic 1 [K05692]
ACTG1 (103086383): actin, cytoplasmic 2 [K05692]
SRC (103072342): proto-oncogene tyrosine-protein kinase Src [K05704; EC 2.7.10.2]
ITGAL (103086254): integrin alpha-L isoform X1 [K05718]
SYK (103079796): tyrosine-protein kinase SYK isoform X1 [K05855; EC 2.7.10.2]
PLCB4 (103078639): 1-phosphatidylinositol 4,5-bisphosphate phosphodiesterase beta-4 isoform X1 [K05858; EC 3.1.4.11]
PLCB1 (103079287): 1-phosphatidylinositol 4,5-bisphosphate phosphodiesterase beta-1 isoform X1 [K05858; EC 3.1.4.11]
PLCB3 (103083884): 1-phosphatidylinositol 4,5-bisphosphate phosphodiesterase beta-3 isoform X1 [K05858; EC 3.1.4.11]
PLCB2 (103086280): 1-phosphatidylinositol 4,5-bisphosphate phosphodiesterase beta-2 [K05858; EC 3.1.4.11]
PLCG2 (103070997): 1-phosphatidylinositol 4,5-bisphosphate phosphodiesterase gamma-2 isoform X1 [K05859; EC 3.1.4.11]
VDAC1 (103073695): voltage-dependent anion-selective channel protein 1 isoform X1 [K05862]
SLC25A31 (103068650): ADP/ATP translocase 4 [K05863]
SLC25A4 (103075399): ADP/ATP translocase 1 [K05863]
SLC25A6 (103083138): ADP/ATP translocase 3 [K05863]
SLC25A5 (103091053): ADP/ATP translocase 2 [K05863]
HDAC1 (103070161): histone deacetylase 1 isoform X1 [K06067; EC 3.5.1.98]
HDAC2 (103070274): histone deacetylase 2 [K06067; EC 3.5.1.98]
GP1BA (103069188): platelet glycoprotein Ib alpha chain [K06261]
ITGAM (103073578): integrin alpha-M [K06461]
103068717: low affinity immunoglobulin gamma Fc region receptor III-like [K06463]
ITGB2 (103079755): integrin beta-2 [K06464]
103088193: low affinity immunoglobulin gamma Fc region receptor II-like [K06472]
ITGA2B (103075356): integrin alpha-IIb [K06476]
ITGB3 (103070292): integrin beta-3 isoform X1 [K06493]
SELP (103077642): selectin, platelet [K06496]
SELPLG (103069332): selectin P ligand [K06544]
103075075: putative V-set and immunoglobulin domain-containing-like protein IGHV4OR15-8-like [K06856]
103075361: putative V-set and immunoglobulin domain-containing-like protein IGHV4OR15-8-like [K06856]
MTOR (103083889): serine/threonine-protein kinase mTOR [K07203; EC 2.7.11.1]
RAC2 (103076541): ras-related C3 botulinum toxin substrate 2 [K07860]
CYBA (103090543): cytochrome b-245 light chain-like [K08009]
NCF2 (103068860): neutrophil cytosol factor 2 isoform X1 [K08010]
NCF1 (103072544): neutrophil cytosol factor 1 [K08011]
NCF4 (103079940): neutrophil cytosol factor 4 [K08012]
ATG7 (103072744): LOW QUALITY PROTEIN: ubiquitin-like modifier-activating enzyme ATG7 [K08337]
PPIF (103085453): peptidyl-prolyl cis-trans isomerase F, mitochondrial [K09565; EC 5.2.1.8]
AQP9 (103072585): aquaporin-9 [K09877]
CLEC7A (103075805): C-type lectin domain family 7 member A isoform X1 [K10074]
TLR2 (103090179): toll-like receptor 2-like isoform X1 [K10159]
TLR4 (103074659): toll-like receptor 4 [K10160]
TLR8 (103082585): toll-like receptor 8 [K10170]
MPO (103083642): myeloperoxidase [K10789; EC 1.11.2.2]
HMGB1 (103077348): high mobility group protein B1 [K10802]
H2AC13 (103070598): histone H2A [K11251]
103070885: histone H2A [K11251]
103071198: histone H2A [K11251]
103071706: histone H2A [K11251]
103072537: histone H2A [K11251]
H2AC17 (103073637): histone H2A [K11251]
103077170: histone H2A [K11251]
103077443: histone H2A [K11251]
H2AC6 (103078828): histone H2A [K11251]
MACROH2A1 (103079324): histone H2A [K11251]
103079884: histone H2A [K11251]
H2AZ2 (103079983): histone H2A [K11251]
H2AJ (103080676): histone H2A [K11251]
H2AC18 (103080710): histone H2A [K11251]
H2AC4 (103080928): histone H2A [K11251]
103081970: histone H2A [K11251]
103082240: histone H2A [K11251]
103083197: histone H2A [K11251]
MACROH2A2 (103083673): histone H2A [K11251]
H2AX (103084962): histone H2A [K11251]
103086246: histone H2A [K11251]
103087068: histone H2A [K11251]
103088445: histone H2A [K11251]
H2AZ1 (103089645): histone H2A [K11251]
103090666: histone H2A [K11251]
103068403: histone H2B [K11252]
103068676: histone H2B [K11252]
103070340: histone H2B [K11252]
103071163: histone H2B [K11252]
H2BC15 (103071989): histone H2B [K11252]
103073911: histone H2B [K11252]
103074679: histone H2B [K11252]
103076624: histone H2B [K11252]
103076894: histone H2B [K11252]
H2BC5 (103078258): histone H2B [K11252]
103079101: histone H2B [K11252]
103080157: histone H2B [K11252]
103080427: histone H2B [K11252]
103080666: histone H2B [K11252]
103081255: histone H2B [K11252]
103081704: histone H2B [K11252]
103082925: histone H2B [K11252]
103085965: histone H2B [K11252]
103086798: histone H2B [K11252]
103088169: histone H2B [K11252]
103090141: histone H2B [K11252]
103090400: histone H2B [K11252]
103069308: histone H3 [K11253]
103070776: histone H3 [K11253]
103071433: histone H3 [K11253]
H3-3A (103071935): histone H3 [K11253]
103073360: histone H3 [K11253]
103076424: histone H3 [K11253]
H3-3B (103076444): histone H3 [K11253]
103077708: histone H3 [K11253]
103080383: histone H3 [K11253]
103081210: histone H3 [K11253]
103081391: histone H3 [K11253]
H3C1 (103081931): histone H3 [K11253]
103089763: histone H3 [K11253]
103074048: histone H4 [K11254]
103074978: histone H4 [K11254]
103076354: histone H4 [K11254]
H4C16 (103080941): histone H4 [K11254]
H4C14 (103080975): histone H4 [K11254]
H4C1 (103081667): histone H4 [K11254]
103082659: histone H4 [K11254]
H4C9 (103086526): histone H4 [K11254]
103089247: histone H4 [K11254]
HAT1 (103076829): histone acetyltransferase type B catalytic subunit isoform X1 [K11303; EC 2.3.1.48]
HDAC3 (103082097): histone deacetylase 3 [K11404; EC 3.5.1.98]
HDAC8 (103078231): histone deacetylase 8-like isoform X1 [K11405; EC 3.5.1.98]
HDAC5 (103070550): histone deacetylase 5 isoform X1 [K11406; EC 3.5.1.98]
HDAC4 (103079661): LOW QUALITY PROTEIN: histone deacetylase 4 [K11406; EC 3.5.1.98]
HDAC6 (103074668): histone deacetylase 6 [K11407; EC 3.5.1.98]
HDAC7 (103079886): histone deacetylase 7 isoform X1 [K11408; EC 3.5.1.98]
HDAC9 (103068824): histone deacetylase 9-like isoform X1 [K11409; EC 3.5.1.98]
HDAC11 (103069141): histone deacetylase 11 [K11418; EC 3.5.1.98]
103085919: cathelicidin-1-like [K13916]
103086202: cathelicidin-5-like [K13916]
VDAC2 (103087514): voltage-dependent anion-selective channel protein 2 isoform X1 [K15040]
VDAC3 (103087912): voltage-dependent anion-selective channel protein 3 isoform X1 [K15041]
HDAC10 (103077804): histone deacetylase 10 [K18671; EC 3.5.1.98]
PRKCB (103090549): protein kinase C beta type isoform X1 [K19662; EC 2.7.11.13]
PRKCG (103086653): protein kinase C gamma type [K19663; EC 2.7.11.13]
AGER (103089458): receptor for advanced glycosylation end products [K19722]
GSDMD (103078871): gasdermin-D [K20917]
CYBB (103078741): cytochrome b-245 heavy chain-like isoform X1 [K21421; EC 1.-.-.-]
AZU1 (103087199): azurocidin [K24665]
PADI4 (103075571): LOW QUALITY PROTEIN: protein-arginine deiminase type-4 [K24669; EC 3.5.3.15]

Name of this pathway: Neutrophil extracellular trap formation - Lipotes vexillifer (Yangtze River dolphin)
KEGG pathway lve04613
Class: Organismal Systems > Immune system

Neutrophils play a central role in innate immune defense. One of the mechanisms of neutrophil action is the formation of neutrophil extracellular traps (NETs), the extracellular structures composed of chromatin coated with histones, proteases and granular and cytosolic proteins that help catch and kill microorganisms. NETs are formed by a process known as "NETosis" that can be triggered by microorganisms and endogenous stimuli, such as damage-associated molecular patterns and immune complexes, and involves activation in most cases of nicotinamide adenine dinucleotide phosphate (NADPH)-oxidase, which produces reactive oxygen species (ROS). Recent study has reported that there are two different mechanisms of NETosis, including a lytic NETosis and a vital NETosis. Lytic NETosis begins with nuclear delobulation and the disassembly of the nuclear envelope and continues with loss of cellular polarization, chromatin decondensation and plasma membrane rupture. Vital NETosis can occur independently of cell death and involves the secreted expulsion of nuclear chromatin that is accompanied by the release of granule proteins through degranulation.
